L-homocysteine biosynthesis in Cohnella lubricantis

Class: Amino-acid biosynthesis. Proteins placed by automatic annotation (unreviewed entries).

Sub-pathway: L-homocysteine from S-adenosyl-L-homocysteine
Step 1 of 1: adenosylhomocysteinase (EC 3.13.2.1). Genes: ahcY (H4Q31_08335, A0A841TFT7)
  S-adenosyl-L-homocysteine + H2O = L-homocysteine + adenosine [RHEA:21708]
